Hopanoid biosynthesis in Methyloceanibacter methanicus

Class: Secondary metabolite biosynthesis. Proteins placed by automatic annotation (unreviewed entries).

Other members. Genes: AUC68_04090 (A0A1E3W2Z3)
